Organism: Melaminivora alkalimesophila. Proteins placed by automatic annotation (unreviewed entries).

Sub-pathway: UMP from uracil
Step 1 of 1: uracil phosphoribosyltransferase (EC 2.4.2.9). Genes: upp (DFR36_104140, A0A317RAM6)
  UMP + diphosphate = 5-phospho-alpha-D-ribose 1-diphosphate + uracil [RHEA:13017]

Pathway: UMP biosynthesis via salvage pathway (pyrimidine metabolism) in Melaminivora alkalimesophila.
